Pathway: One carbon pool by folate - Coenobita brevimanus (land hermit crab)
KEGG pathway cbrm00670
Organism: Coenobita brevimanus (land hermit crab)
Derived from the reference map by orthology, which does not show that the pathway is active here.
Only part of this genome's gene assignments is listed here.
Class: Metabolism > Metabolism of cofactors and vitamins

[Methionine degradation (module M00035, partly present)]
Step 1: L-Methionine => S-Adenosyl-L-methionine. Orthophosphate + Diphosphate + S-Adenosyl-L-methionine <=> ATP + L-Methionine + H2O (R00177, EC 2.5.1.6). Catalysed by S-adenosylmethionine synthetase: Sam-S (145407180).
Step 2: S-Adenosyl-L-methionine => S-Adenosyl-L-homocysteine. Reaction R04858.
Step 3: S-Adenosyl-L-homocysteine => L-Homocysteine. Reaction R00192.
Step 4: L-Serine + L-Homocysteine => L-Cystathionine. L-Serine + L-Homocysteine <=> L-Cystathionine + H2O (R01290, EC 4.2.1.22). Catalysed by cystathionine beta-synthase: Cbs (145414981).

[Further reactions]
* Sarcosine => Glycine. Sarcosine + Tetrahydrofolate + Electron-transferring flavoprotein <=> Glycine + 5,10-Methylenetetrahydrofolate + Reduced electron-transferring flavoprotein (R00611, EC 1.5.8.3). Catalysed by sarcosine dehydrogenase: Sardh (145396216).
* Tetrahydrofolate <=> 5,10-Methylenetetrahydrofolate. [Protein]-S8-aminomethyldihydrolipoyllysine + Tetrahydrofolate <=> Dihydrolipoylprotein + 5,10-Methylenetetrahydrofolate + Ammonia (R04125, EC 2.1.2.10). Catalysed by glycine cleavage system T protein (aminomethyltransferase): 145395664.
* 5,10-Methylenetetrahydrofolate => 5-Methyltetrahydrofolate. 5-Methyltetrahydrofolate + NADP+ <=> 5,10-Methylenetetrahydrofolate + NADPH + H+ (R01224, EC 1.5.1.53). Catalysed by methylenetetrahydrofolate reductase (NADPH): 145395317.
* 5,10-Methenyltetrahydrofolate => Folinic acid. Folinic acid <=> 5,10-Methenyltetrahydrofolate + H2O (R02300, EC 2.1.2.10). Catalysed by glycine cleavage system T protein (aminomethyltransferase): 145395664.
* L-Homocysteine => L-Methionine. S-Methyl-L-methionine + L-Homocysteine <=> 2 L-Methionine (R11063, EC 2.1.1.10). Catalysed by homocysteine S-methyltransferase: 145408362.

[Other genes on the map]
* 145404661: dihydrolipoyl dehydrogenase [K00382; EC 1.8.1.4]

[Modules complete in this genome]
* Betaine metabolism, animals, betaine => glycine (M00974)
